A KEGG organism pathway
Organism: Thermococcus barophilus (Prokaryotes > Archaea > Methanobacteriota > Thermococcus)
Derived from the reference map by orthology, which does not show that the pathway is active here.
Only part of this genome's gene assignments is listed here.

## Genes
* TERMP_00328: aspartate racemase [K01779; EC 5.1.1.13]
* TERMP_00458: aspartate racemase [K01779; EC 5.1.1.13]

This pathway is Nonribosomal peptide structures - Thermococcus barophilus.
KEGG pathway tba01054
Class: Metabolism > Metabolism of terpenoids and polyketides
